Cofactor biosyntheses

Organism: Hordeum vulgare
Source: Plant Reactome R-HVU-2867929

Inferred computationally, by protein orthology, from the curated rice pathway; names of forms and residue numbers follow that pathway's proteins.

Parent pathway: Metabolism and regulation
Child pathways:
- Ascorbate biosynthesis
- Biotin biosynthesis II
- Chlorophyll a biosynthesis I
- Chlorophyll a biosynthesis II
- Chlorophyll cycle
- Flavin biosynthesis
- Folate polyglutamylation I
- Folate polyglutamylation II
- Gamma-glutamyl cycle
- Glutathione biosynthesis
- Glutathione redox reactions I
- Glutathione redox reactions II
- Methylerythritol phosphate pathway
- NAD biosynthesis I (from aspartate)
- Pantothenate and coenzyme A biosynthesis III
- Pantothenate biosynthesis I
- Pantothenate biosynthesis II
- Pantothenate biosynthesis III
- Phylloquinone biosynthesis
- Pyridoxal 5'-phosphate biosynthesis
- Pyridoxal 5'-phosphate salvage pathway
- Pyridoxamine anabolism
- Tetrahydrofolate biosynthesis I
- Tetrahydrofolate biosynthesis II
- Tetrapyrrole biosynthesis I
- Thiamine biosynthesis
- Vitamin E biosynthesis

Participating genes (sub-pathways included) (88): HORVU.MOREX.r3.1HG0003100, HORVU.MOREX.r3.2HG0188320, HORVU.MOREX.r3.4HG0344680, HORVU.MOREX.r3.4HG0413640, HORVU.MOREX.r3.5HG0447100, HORVU.MOREX.r3.6HG0569410, LOC123395157, LOC123395940, LOC123398418, LOC123398933, LOC123399763, LOC123400076, LOC123401068, LOC123401101, LOC123401111, LOC123401301, LOC123401312, LOC123401469, LOC123401503, LOC123401542, LOC123401606, LOC123401666, LOC123401862, LOC123403434, LOC123403449, LOC123403987, LOC123404053, LOC123407287, LOC123409759, LOC123410286, LOC123410372, LOC123410571, LOC123410707, LOC123412075, LOC123412178, LOC123412380, LOC123412722, LOC123413507, LOC123418768, LOC123425284, LOC123425475, LOC123427126, LOC123427136, LOC123427241, LOC123427543, LOC123428176, LOC123428452, LOC123430407, LOC123430695, LOC123431155, LOC123431353, LOC123432180, LOC123433374, LOC123438230, LOC123438246, LOC123441047, LOC123441346, LOC123442344, LOC123442447, LOC123442705, LOC123444026, LOC123444625, LOC123444782, LOC123444901, LOC123445098, LOC123445320, LOC123445402, LOC123447119, LOC123447432, LOC123447676, LOC123448435, LOC123448465, LOC123448641, LOC123449043, LOC123449264, LOC123449517, LOC123449648, LOC123449904, LOC123449931, LOC123449947, LOC123450035, LOC123450602, LOC123451918, LOC123452113, LOC123452193, LOC123452547, LOC123452885, LOC123453163